DUMP biosynthesis in Granulicella aggregans

Class: Pyrimidine metabolism. Proteins placed by automatic annotation (unreviewed entries).

Sub-pathway: dUMP from dCTP (dUTP route)
Step 1 of 2: dCTP deaminase (EC 3.5.4.13). Genes: dcd (HDF16_002293, A0A7W8E3H6)
  dCTP + H2O + H(+) = dUTP + NH4(+) [RHEA:22680]
